Organism: Prosthecomicrobium pneumaticum. Proteins placed by automatic annotation (unreviewed entries).

Sub-pathway: D-alanine from L-alanine
Step 1 of 1: alanine racemase (EC 5.1.1.1). Genes: GGQ63_000437 (A0A7W9FKU1)
  L-alanine = D-alanine [RHEA:20249]

Pathway: D-alanine biosynthesis (amino-acid biosynthesis) in Prosthecomicrobium pneumaticum.
